Transport, extracellular in Nitrobacter hamburgensis X14
Subsystem of EMBL GEMs Nitrobacter hamburgensis X14, a genome-scale metabolic model of Nitrobacter hamburgensis X14. It holds 23 reactions and 12 genes.
The model file names no subsystems; reactions are grouped by the subsystem or pathway that their identifiers have in BiGG, VMH, KEGG or MetaCyc, so a group may be only a fragment of its pathway.

1. Acetaldehyde reversible transport (ACALDt)
   Acetaldehyde [extracellular space] ⇌ Acetaldehyde [cytosol]
   Genes: none (spontaneous)

2. N-acetylneuraminate proton symport (ACNAMt2)
   N-Acetylneuraminate [extracellular space] + H+ [extracellular space] → N-Acetylneuraminate [cytosol] + H+ [cytosol]
   Genes: WP_011509302.1

3. Acetate reversible transport via proton symport (ACt2r)
   Acetate [extracellular space] + H+ [extracellular space] ⇌ Acetate [cytosol] + H+ [cytosol]

4. D arabinose reversible transport (ARAB_Dt)
   D Arabinose [extracellular space] ⇌ D Arabinose [cytosol]

5. Butyrate transport via proton symport, reversible (BUTt2r)
   Butyrate (n-C4:0) [extracellular space] + H+ [extracellular space] ⇌ Butyrate (n-C4:0) [cytosol] + H+ [cytosol]

6. Choline transport via proton symport (CHLt2)
   Choline [extracellular space] + H+ [extracellular space] ⇌ Choline [cytosol] + H+ [cytosol]

7. CO2 transporter via diffusion (CO2t)
   CO2 [extracellular space] ⇌ CO2 [cytosol]
   Genes: none (spontaneous)

8. Deoxyribose transport via ABC system (DRIBabc)
   ATP [cytosol] + H2O [cytosol] + Deoxyribose [extracellular space] → ADP [cytosol] + H+ [cytosol] + Phosphate [cytosol] + Deoxyribose [cytosol]

9. Glyceraldehyde facilitated diffusion (GLYALDt)
   D-Glyceraldehyde [extracellular space] ⇌ D-Glyceraldehyde [cytosol]
   Genes: WP_011505132.1

10. Glycerol transport via channel (GLYCt)
   Glycerol [cytosol] ⇌ Glycerol [extracellular space]
   Genes: WP_011505132.1

11. H2O transport via diffusion (H2Ot)
   H2O [extracellular space] ⇌ H2O [cytosol]
   Genes: WP_011509755.1 (can also be spontaneous)

12. H2St
   Hydrogen sulfide [extracellular space] ⇌ Hydrogen sulfide [cytosol]
   Genes: none (spontaneous)

13. Hypoxanthine transport (HYXNt)
   Hypoxanthine [extracellular space] ⇌ Hypoxanthine [cytosol]

14. Potassium reversible transport  via proton symport (Kt2r)
   H+ [extracellular space] + Potassium [extracellular space] → H+ [cytosol] + Potassium [cytosol]
   Genes: WP_011509335.1

15. Sodium proton antiporter  HNA is 11 (NAt3_1)
   Sodium [cytosol] + H+ [extracellular space] → H+ [cytosol] + Sodium [extracellular space]
   Genes: WP_011509213.1 or WP_011509550.1 or WP_011509551.1 or WP_011509553.1 or WP_011509554.1 or WP_011509555.1

16. Ammonia reversible transport (NH4t)
   Ammonium [extracellular space] ⇌ Ammonium [cytosol]
   Genes: none (spontaneous)

17. O2 transport  diffusion (O2t)
   O2 [extracellular space] ⇌ O2 [cytosol]
   Genes: none (spontaneous)

18. Orotic acid transport inout via proton symporter (OROATP)
   H+ [extracellular space] + Orotate [extracellular space] → H+ [cytosol] + Orotate [cytosol]

19. Phosphate reversible transport via symport (PIt2r)
   H+ [extracellular space] + Phosphate [extracellular space] ⇌ H+ [cytosol] + Phosphate [cytosol]
   Genes: WP_011510177.1

20. L proline reversible transport via proton symport (PROt2r)
   H+ [extracellular space] + L-Proline [extracellular space] ⇌ H+ [cytosol] + L-Proline [cytosol]
   Genes: WP_011509302.1

21. Putrescine/ornithine antiporter (PTRCORNt7)
   Ornithine [cytosol] + Putrescine [extracellular space] ⇌ Putrescine [cytosol] + Ornithine [extracellular space]

22. Spermidine transport out via proton antiport (SPMDt3)
   Spermidine [cytosol] + H+ [extracellular space] → H+ [cytosol] + Spermidine [extracellular space]
   Genes: WP_011505190.1

23. Urea transport via facilitate diffusion (UREAt)
   Urea [extracellular space] ⇌ Urea [cytosol]
   Genes: WP_011505132.1

Genes: WP_011509302.1, WP_011505132.1, WP_011509755.1, WP_011509335.1, WP_011509213.1, WP_011509550.1, WP_011509551.1, WP_011509553.1, WP_011509554.1, WP_011509555.1, WP_011510177.1, WP_011505190.1